Complex: Predicted complex CCDC120-CTU2-CYTH4
Organism: Homo sapiens
Complex Portal accession: CPX-11793

Components:
CTU2 (Cytoplasmic tRNA 2-thiolation protein 2, UniProt Q2VPK5)
CCDC120 (Coiled-coil domain-containing protein 120, UniProt Q96HB5)
CYTH4 (Cytohesin-4, UniProt Q9UIA0)

hu.MAP: huMAP3_03397.1
Evidence: machine learning method evidence used in automatic assertion (ECO:0008004)